Succinyl-CoA degradation in Hyalella azteca

Class: Ketone metabolism. Proteins placed by automatic annotation (unreviewed entries).

Sub-pathway: acetoacetyl-CoA from succinyl-CoA
Step 1 of 1: 3-oxoacid CoA-transferase (EC 2.8.3.5). Genes: LOC108677164 (A0A8B7P6S8)
  a 3-oxo acid + succinyl-CoA = a 3-oxoacyl-CoA + succinate [RHEA:24564]
